Organism: Setaria italica
Source: MapMan bin assignment (PLAZA 5.0)

Genes assigned to this bin (1):
- Seita.9G305100

MapMan bin: Cell cycle organisation > cell cycle control > cyclin-dependent regulation > cyclin-dependent protein kinase complex > catalytic component CDKE
Identifier: 13.1.1.2.5
Parent bin: Cell cycle organisation > cell cycle control > cyclin-dependent regulation > cyclin-dependent protein kinase complex
